Pathway: Thiamine metabolism - Porphyromonas somerae
KEGG pathway psoe00730
Organism: Porphyromonas somerae (Prokaryotes > Bacteria > Bacteroidota > Porphyromonas)
The steps and any description are KEGG's general ones. This genome's genes are matched to them by orthology.
Class: Metabolism > Metabolism of cofactors and vitamins

[Thiamine biosynthesis, archaea, AIR (+ NAD+) => TMP/TPP (module M00896, complete in this genome)]
Step 1: Glycine + NAD+ => ADP-5-ethyl-4-methylthiazole-2-carboxylate. NAD+ + Glycine + Hydrogen sulfide <=> Nicotinamide + ADP-5-ethyl-4-methylthiazole-2-carboxylate + 3 H2O (R12026, EC 2.4.2.59). Catalysed by sulfide-dependent adenosine diphosphate thiazole synthase: CE91St14_02970.
Step 2: ADP-5-ethyl-4-methylthiazole-2-carboxylate => 2-(2-Carboxy-4-methylthiazol-5-yl)ethyl phosphate. Reaction R10711. No gene is listed for this step.
Step 3: New starting compound: Aminoimidazole ribotide => 4-Amino-2-methyl-5-(phosphooxymethyl)pyrimidine. Aminoimidazole ribotide + S-Adenosyl-L-methionine <=> 4-Amino-2-methyl-5-(phosphooxymethyl)pyrimidine + 5'-Deoxyadenosine + L-Methionine + Formate + CO (R03472, EC 4.1.99.17). Catalysed by phosphomethylpyrimidine synthase: thiC (CE91St14_02960).
Step 4: 4-Amino-2-methyl-5-(phosphooxymethyl)pyrimidine => 4-Amino-5-hydroxymethyl-2-methylpyrimidine diphosphate. ATP + 4-Amino-2-methyl-5-(phosphooxymethyl)pyrimidine <=> ADP + 4-Amino-5-hydroxymethyl-2-methylpyrimidine diphosphate (R04509, EC 2.7.4.7). Catalysed by hydroxymethylpyrimidine/phosphomethylpyrimidine kinase: thiD (CE91St14_02940).
Step 5: 4-Amino-5-hydroxymethyl-2-methylpyrimidine diphosphate + 2-(2-Carboxy-4-methylthiazol-5-yl)ethyl phosphate => Thiamin monophosphate. 4-Amino-5-hydroxymethyl-2-methylpyrimidine diphosphate + 2-(2-Carboxy-4-methylthiazol-5-yl)ethyl phosphate <=> Thiamin monophosphate + Diphosphate + CO2 (R10712, EC 2.5.1.3). Catalysed by thiamine-phosphate pyrophosphorylase: thiE (CE91St14_02950).
Step 6: Thiamin monophosphate => Thiamin diphosphate. ATP + Thiamin monophosphate <=> ADP + Thiamin diphosphate (R00617, EC 2.7.4.16). Catalysed by thiamine-monophosphate kinase: thiL (CE91St14_19310).

[Thiamine salvage pathway, HMP/HET => TMP (module M00899, partly present)]
Step 1: 5-(2-Hydroxyethyl)-4-methylthiazole => 4-Methyl-5-(2-phosphooxyethyl)thiazole. Reaction R04448. No gene is listed for this step.
Step 2: New starting compound: 4-Amino-5-hydroxymethyl-2-methylpyrimidine => 4-Amino-2-methyl-5-(phosphooxymethyl)pyrimidine. ATP + 4-Amino-5-hydroxymethyl-2-methylpyrimidine <=> ADP + 4-Amino-2-methyl-5-(phosphooxymethyl)pyrimidine (R03471, EC 2.7.1.49). Catalysed by hydroxymethylpyrimidine/phosphomethylpyrimidine kinase: thiD.
Step 3: 4-Amino-2-methyl-5-(phosphooxymethyl)pyrimidine => 4-Amino-5-hydroxymethyl-2-methylpyrimidine diphosphate. Reaction R04509 (thiD), as in step 4 of module M00896.
Step 4: 4-Amino-5-hydroxymethyl-2-methylpyrimidine diphosphate + 4-Methyl-5-(2-phosphooxyethyl)thiazole => Thiamin monophosphate. 4-Amino-5-hydroxymethyl-2-methylpyrimidine diphosphate + 4-Methyl-5-(2-phosphooxyethyl)thiazole <=> Diphosphate + Thiamin monophosphate (R03223, EC 2.5.1.3). Catalysed by thiamine-phosphate pyrophosphorylase: thiE.

[Further reactions]
* L-Tyrosine => Iminoglycine. L-Tyrosine + S-Adenosyl-L-methionine + Reduced acceptor <=> Iminoglycine + 4-Cresol + 5'-Deoxyadenosine + L-Methionine + Acceptor (R10246, EC 4.1.99.19). Catalysed by 2-iminoacetate synthase: thiH (CE91St14_11350).
* Thiamin monophosphate => Thiamine. Thiamin monophosphate + H2O <=> Thiamine + Orthophosphate (R02135, EC 3.1.3.1, 3.1.3.100). Catalysed by alkaline phosphatase: CE91St14_12500; ribosome biogenesis GTPase / thiamine phosphate phosphatase: rsgA2 (CE91St14_20760).
* Thiamine => Thiamin diphosphate. ATP + Thiamine <=> AMP + Thiamin diphosphate (R00619, EC 2.7.6.2). Catalysed by thiamine pyrophosphokinase: CE91St14_16480.
* Thiamin diphosphate => Thiamin monophosphate. Thiamin diphosphate + H2O <=> Thiamin monophosphate + Orthophosphate (R00615, EC 3.6.1.-). Catalysed by ribosome biogenesis GTPase / thiamine phosphate phosphatase: rsgA2.
* Thiamin diphosphate => Thiamin triphosphate. Thiamin diphosphate + ADP <=> Thiamin triphosphate + AMP (R11319, EC 2.7.4.3). Catalysed by adenylate kinase: adk (CE91St14_12080), CE91St14_14870.
* D-Glyceraldehyde 3-phosphate + Pyruvate => 1-Deoxy-D-xylulose 5-phosphate. Pyruvate + D-Glyceraldehyde 3-phosphate <=> 1-Deoxy-D-xylulose 5-phosphate + CO2 (R05636, EC 2.2.1.7). Catalysed by 1-deoxy-D-xylulose-5-phosphate synthase: dxs (CE91St14_07830).

[Modules complete in this genome]
* Thiamine biosynthesis, archaea, AIR (+ NAD+) => TMP/TPP (M00896)
